Organism: Lysinibacillus sphaericus DSM 28, genome GCF_002982115.1 (Bacilli); 1 of 33 orthologous groups of one pathway present.

- Rpl7Ae, Ribosomal protein L7Ae (RNA K-turn-binding protein) (COG1358): LS41612_RS01080 (WP_024364379.1, 82 aa), LS41612_RS17615 (WP_024361993.1, 102 aa)
Not found in this genome: RPP1A (COG2058), RPL13 (COG4352), RPL14A (COG2163), RPL15A (COG1632), RPL18A (COG1727), RPL19A (COG2147), RPL20A (COG2157), RPL21A (COG2139), RPL24A (COG2075), RPL30E (COG1911), RPL31A (COG2097), Rpl32e (COG1717), RPL34A (COG2174), Rpl35A (COG2451), RPL43A (COG1997), RPL37A (COG2126), RPL39 (COG2167), RPL40A (COG1552), RPL42A (COG1631), RPS3A (COG1890), RPS4A (COG1471), RPS6A (COG2125), RPS8A (COG2007), RPS17A (COG1383), RPS19A (COG2238), RPS24A (COG2004), RPS25 (COG4901), RPS26B (COG4830), RPS27ae (COG1998), RPS27A (COG2051), RPS28A (COG2053), RPS30 (COG4919)

Pathway or system: Archaeal ribosomal proteins.
